Glycolysis in Paenibacillus paeoniae

Class: Carbohydrate degradation. Proteins placed by automatic annotation (unreviewed entries).

Sub-pathway: D-glyceraldehyde 3-phosphate and glycerone phosphate from D-glucose
Step 2 of 4: glucose-6-phosphate isomerase (EC 5.3.1.9). Genes: DX130_22415 (A0A371P5W1), pgi (DX130_00975, A0A371PHH5)
  alpha-D-glucose 6-phosphate = beta-D-fructose 6-phosphate [RHEA:11816]
Step 3 of 4: 6-phosphofructokinase (EC 2.7.1.11). Genes: pfkA (DX130_10925, A0A371PP56)
  beta-D-fructose 6-phosphate + ATP = beta-D-fructose 1,6-bisphosphate + ADP + H(+) [RHEA:16109]

Sub-pathway: D-glyceraldehyde 3-phosphate from glycerone phosphate
Step 1 of 1: triose-phosphate isomerase (EC 5.3.1.1). Genes: tpiA (DX130_16590, A0A371PE27)
  D-glyceraldehyde 3-phosphate = dihydroxyacetone phosphate [RHEA:18585]

Sub-pathway: pyruvate from D-glyceraldehyde 3-phosphate
Step 2 of 5: phosphoglycerate kinase (EC 2.7.2.3). Genes: pgk (DX130_16585, A0A371PEW1)
  (2R)-3-phosphoglycerate + ATP = (2R)-3-phospho-glyceroyl phosphate + ADP [RHEA:14801]
Step 3 of 5: phosphoglycerate mutase (2,3-diphosphoglycerate-dependent) (EC 5.4.2.11); phosphoglycerate mutase (2,3-diphosphoglycerate-independent) (EC 5.4.2.12). Genes: gpmI (DX130_16595, A0A371PF79)
  (2R)-2-phosphoglycerate = (2R)-3-phosphoglycerate [RHEA:15901]
Step 4 of 5: phosphopyruvate hydratase (EC 4.2.1.11). Genes: eno (DX130_16600, A0A371PE40)
  (2R)-2-phosphoglycerate = phosphoenolpyruvate + H2O [RHEA:10164]
Step 5 of 5: pyruvate kinase (EC 2.7.1.40). Genes: pyk (DX130_01905, A0A371PIW1), pyk (DX130_08650, A0A371PLJ9)
  pyruvate + ATP = phosphoenolpyruvate + ADP + H(+) [RHEA:18157]
